PpGpp biosynthesis in Erysipelothrix inopinata

Class: Purine metabolism. Proteins placed by automatic annotation (unreviewed entries).

Sub-pathway: ppGpp from GTP
Step 1 of 2: GTP diphosphokinase (EC 2.7.6.5). Genes: H9L01_09430 (A0A7G9RYA4)
  GTP + ATP = guanosine 3'-diphosphate 5'-triphosphate + AMP [RHEA:22088]

Not placed at a step:
Other members. Genes: H9L01_03200 (A0A7G9S0L4)
